Pathway: Starch and sucrose metabolism - Haemophilus influenzae 10810 (serotype b)
KEGG pathway hiu00500
Organism: Haemophilus influenzae 10810 (serotype b) (Prokaryotes > Bacteria > other Gammaproteobacteria > Haemophilus)
The steps and any description are KEGG's general ones. This genome's genes are matched to them by orthology.
Class: Metabolism > Carbohydrate metabolism

Glycogen biosynthesis, glucose-1P => glycogen/starch (module M00854, complete in this genome)
1) D-Glucose 1-phosphate => UDP-glucose. UTP + D-Glucose 1-phosphate <=> Diphosphate + UDP-glucose (R00289, EC 2.7.7.9). Catalysed by UTP--glucose-1-phosphate uridylyltransferase: HIB_09450.
2) UDP-glucose => Amylose. Reaction R00292. No gene is listed for this step.
3) From the substrate of step 1: D-Glucose 1-phosphate => ADP-glucose. ATP + D-Glucose 1-phosphate <=> Diphosphate + ADP-glucose (R00948, EC 2.7.7.27). Catalysed by glucose-1-phosphate adenylyltransferase: HIB_15280.
4) ADP-glucose => Amylose. ADP-glucose + Amylose <=> ADP + Amylose (R02421, EC 2.4.1.21). Catalysed by starch synthase: HIB_15290.
5) Amylose <=> Starch (R02110, EC 2.4.1.18). Catalysed by 1,4-alpha-glucan branching enzyme: HIB_15260.

Further reactions
- Starch => D-Glucose 1-phosphate. Starch + Orthophosphate <=> Amylose + D-Glucose 1-phosphate (R02111, EC 2.4.1.1). Catalysed by glycogen phosphorylase: HIB_15300; 4-alpha-glucanotransferase: HIB_15250; glycogen debranching enzyme: HIB_15270.
- D-Glucose 6-phosphate <=> D-Fructose 6-phosphate (R00771, EC 5.3.1.9). Catalysed by glucose-6-phosphate isomerase: HIB_17610.
- alpha,alpha-Trehalose => alpha,alpha'-Trehalose 6-phosphate. alpha,alpha-Trehalose + Protein N(pi)-phospho-L-histidine <=> alpha,alpha'-Trehalose 6-phosphate + Protein histidine (R02780, EC 2.7.1.201). Catalysed by sugar PTS system EIIA component: HIB_18890.
- Maltose => Maltose 6'-phosphate. Protein N(pi)-phospho-L-histidine + Maltose <=> Protein histidine + Maltose 6'-phosphate (R04111, EC 2.7.1.208). Catalysed by sugar PTS system EIIA component: HIB_18890.
- Maltose => D-Glucose + Amylose. Amylose + n D-Glucose <=> n Maltose (R05196, EC 2.4.1.25). Catalysed by 4-alpha-glucanotransferase: HIB_15250.

Compounds on the reference map, across all species
UDP-glucose; D-Glucose; D-Fructose 6-phosphate; Sucrose; D-Glucose 6-phosphate; D-Fructose; D-Glucose 1-phosphate; Cellobiose; Maltose; Isomaltose; Starch; Dextran; GDP-glucose; ADP-glucose; CDP-glucose; beta-D-Glucose 1-phosphate; alpha,alpha'-Trehalose 6-phosphate; Amylose; Dextrin; Cellulose; beta-D-Glucoside; 1,3-beta-D-Glucan; Cyclomaltodextrin; alpha,alpha-Trehalose; alpha-D-Glucose 1,6-bisphosphate; Levanbiose; Cellodextrin; Maltodextrin; Sucrose 6'-phosphate; Maltose 6'-phosphate; (2,1-beta-D-Fructosyl)n; 6-Phospho-beta-D-glucosyl-(1,4)-D-glucose; 3-Ketosucrose; Levan; 1-alpha-D-[(1->4)-alpha-D-Glucosyl](n-1)-alpha-D-glucopyranoside; Sucrose 6-phosphate; alpha-Maltose 1-phosphate

Modules complete in this genome
- Glycogen biosynthesis, glucose-1P => glycogen/starch (M00854)

Related pathways
- Glycolysis / Gluconeogenesis; Amino sugar and nucleotide sugar metabolism
